Nucleotides and nucleic acids in Acidovorax wautersii DSM 27981
Subsystem of EMBL GEMs Acidovorax wautersii DSM 27981, a genome-scale metabolic model of Acidovorax wautersii DSM 27981. It holds 7 reactions and 2 genes.
The model file names no subsystems; reactions are grouped by the subsystem or pathway that their identifiers have in BiGG, VMH, KEGG or MetaCyc, so a group may be only a fragment of its pathway.

1. 3  nucleotidase  3  AMP (3NUCLE1), EC 3.1.3.6
   H2O + 3'-AMP → Adenosine + Phosphate  (cytosol)
   Genes: WP_092938353.1

2. 3  nucleotidase  3  UMP (3NUCLE2), EC 3.1.3.6
   H2O + 3'-UMP → Phosphate + Uridine  (cytosol)
   Genes: WP_092938353.1

3. 3  nucleotidase  3  cMP (3NUCLE3), EC 3.1.3.6
   H2O + 3'-cmp → Cytidine + Phosphate  (cytosol)
   Genes: WP_092938353.1

4. 3  nucleotidase  guanosine 3  phosphate (3NUCLE4), EC 3.1.3.6
   H2O + 3'-GMP → Guanosine + Phosphate  (cytosol)
   Genes: WP_092938353.1

5. Deoxycytidine kinase (ADADir), EC 2.7.1.145, 2.7.1.213, 2.7.1.74
   ATP + Deoxycytidine → ADP + DCMP + H+  (cytosol)

6. Deoxyinosine kinase (DINSK)
   ATP + Deoxyinosine → ADP + DIMP  (cytosol)

7. Uricase (URIC), EC 1.7.3.3
   2 H2O + O2 + Urate → Allantoin + CO2 + Hydrogen peroxide  (cytosol)
   Genes: WP_092939700.1

Genes: WP_092938353.1, WP_092939700.1